LPS core biosynthesis in Marinobacter fuscus

Class: Bacterial outer membrane biogenesis. Proteins placed by automatic annotation (unreviewed entries).

Member: lipid IVA 3-deoxy-D-manno-octulosonic acid transferase (EC 2.4.99.12). Genes: C7H09_12625 (A0A2T1K6N1)
  lipid IVA (E. coli) + CMP-3-deoxy-beta-D-manno-octulosonate = alpha-Kdo-(2->6)-lipid IVA (E. coli) + CMP + H(+) [RHEA:28066]
Member: 3-deoxy-D-manno-octulosonic acid kinase (EC 2.7.1.166). Genes: kdkA (C7H09_14140, A0A2T1K5V3)
  an alpha-Kdo-(2->6)-lipid IVA + ATP = a 4-O-phospho-alpha-Kdo-(2->6)-lipid IVA + ADP + H(+) [RHEA:74271]
